A KEGG organism pathway
Organism: Azoarcus olearius BH72 (Prokaryotes > Bacteria > Betaproteobacteria > Azoarcus)
Genes are placed on KEGG's reference pathway by orthology. The organism may not use every step.

Reactions:
  UDP-glucose <=> UDP-glucuronate. UDP-glucose + H2O + 2 NAD+ <=> UDP-glucuronate + 2 NADH + 2 H+ (R00286, EC 1.1.1.22). Catalysed by UDPglucose 6-dehydrogenase: ugd (azo1076), udgH (azo2232).
  D-Glucose 1-phosphate => UDP-glucose. UTP + D-Glucose 1-phosphate <=> Diphosphate + UDP-glucose (R00289, EC 2.7.7.9). Catalysed by UTP--glucose-1-phosphate uridylyltransferase: galU (azo2000); UTP---glucose-1-phosphate uridylyltransferase: azo2231.
  D-Ribulose 5-phosphate <=> D-Xylulose 5-phosphate (R01529, EC 5.1.3.1). Catalysed by ribulose-phosphate 3-epimerase: rpe (azo3327).
  D-Ribulose 1-phosphate <=> Glycerone phosphate + Glycolaldehyde (R12696, EC 4.1.2.17). Catalysed by L-fuculose-phosphate aldolase: fucA (azo3361).

Name of this pathway: Pentose and glucuronate interconversions - Azoarcus olearius BH72
KEGG pathway azo00040
Class: Metabolism > Carbohydrate metabolism
